One subsystem of AGORA2 Anaerococcus rubeinfantis DSM 101186, a genome-scale metabolic model of Anaerococcus rubeinfantis DSM 101186, version 2.01: 13 reactions and 17 genes.

reaction | equation | compartment | EC | gene rule | PMID
aldehyde dehydrogenase (aminoacetaldehyde, nad[c]) | Aminoacetaldehyde + H2O + NAD+ <-> Glycine + 2 H+ + NADH | cytosol | 1.2.1.3 | BN3265_RS03955 | -
alcohol dehydrogenase (butanol) | butanol + NAD+ <-> Butanal + H+ + NADH | cytosol | 1.1.1.- | BN3265_RS08825 or BN3265_RS07795 | -
Aldose Reductase (Methylglyoxal) | H+ + methylglyoxal + NADPH -> hydroxyacetone + NADP+ | cytosol | 1.1.1.- | BN3265_RS08825 or BN3265_RS07795 | -
Dihydroxyacetone phosphotransferase | glycerone + Phosphoenolpyruvate -> Dihydroxyacetone phosphate + Pyruvate | cytosol | 2.7.1.121 | BN3265_RS05180 or BN3265_RS05180 or BN3265_RS05185 or BN3265_RS05190 or BN3265_RS05020 | -
Pyruvate-flavodoxin oxidoreductase (EC 1.2.7.-) | Acetyl-CoA + CO2 + Reduced ferredoxin <-> CoA + Oxidized ferredoxin + H+ + Pyruvate | cytosol | 1.2.7.1 | BN3265_RS04145 or BN3265_RS01125 | -
L-Lactate dehydrogenase (ubiquinone) | L-lactate + Ubiquinone-8 -> Pyruvate + Ubiquinol-8 | cytosol | 1.1.2.3 | BN3265_RS05320 or BN3265_RS03890 | -
L-Lactate dehydrogenase (menaquinone) | L-lactate + Menaquinone 8 -> Menaquinol 8 + Pyruvate | cytosol | 1.1.2.3 | BN3265_RS03890 or BN3265_RS05320 | -
Malic Enzyme (NADP) | L-malate + NADP+ -> CO2 + NADPH + Pyruvate | cytosol | 1.1.1.40 | BN3265_RS07005 | -
phosphotransacetylase | Acetyl-CoA + phosphate <-> Acetyl phosphate + CoA | cytosol | 2.3.1.8 | BN3265_RS09010 | -
acetate kinase | Acetate + ATP <-> Acetyl phosphate + ADP | cytosol | 2.7.2.1 | BN3265_RS05660 | -
acylphosphatase (2) | Acetyl phosphate + H2O -> Acetate + H+ + phosphate | cytosol | 3.6.1.7 | BN3265_RS03935 | -
Hydroxyacylglutathione Hydrolase | H2O + (R)-S-lactoylglutathionate(1-) -> Reduced glutathione + H+ + D-lactate | cytosol | 3.1.2.6 | BN3265_RS03865 | -
Lactoylglutathione Lyase | Reduced glutathione + methylglyoxal -> (R)-S-lactoylglutathionate(1-) | cytosol | 4.4.1.5 | BN3265_RS06820 | -

Genes: BN3265_RS03955, BN3265_RS05660, BN3265_RS03935, BN3265_RS08825, BN3265_RS07795, BN3265_RS05180, BN3265_RS05185, BN3265_RS05190, BN3265_RS05020, BN3265_RS03865, BN3265_RS06820, BN3265_RS05320, BN3265_RS03890, BN3265_RS07005, BN3265_RS04145, BN3265_RS01125, BN3265_RS09010

Subsystem: Pyruvate metabolism